L-arginine degradation via ADI pathway in Streptomyces murinus

Class: Amino-acid degradation. Proteins placed by automatic annotation (unreviewed entries).

Sub-pathway: carbamoyl phosphate from L-arginine
Step 1 of 2: arginine deiminase (EC 3.5.3.6). Genes: arcA (HDA42_001121, A0A7W3RK32), arcA (HDA42_005785, A0A7W3RNV0)
  L-arginine + H2O = L-citrulline + NH4(+) [RHEA:19597]
